nonaprenyl diphosphate biosynthesis I

Organism: Zea mays CML277
Source: MaizeGDB_E2P2_CML277 E2P2 pathway table (computationally predicted pathway/genome database)

Reaction steps:
1. geranyl diphosphate + 7 3-methylbut-3-en-1-yl diphosphate => all-trans-nonaprenyl diphosphate + 7 diphosphate (EC 2.5.1.84; TRANS-OCTAPRENYLTRANSTRANSFERASE-RXN)
   enzyme: all-trans-nonaprenyl-diphosphate synthase [geranyl-diphosphate specific], encoded by Zm00024ab004330, Zm00024ab045280, Zm00024ab227830, Zm00024ab227850

Genes (4): Zm00024ab004330, Zm00024ab045280, Zm00024ab227830, Zm00024ab227850

Identifier: PWY-5805
Synonyms: solanesyl diphosphate biosynthesis; solanesyl pyrophosphate biosynthesis
Pathway class: All-trans Polyprenyl Diphosphate Biosynthesis
Linked pathways: all-trans-nonaprenyl diphosphate -> demethylmenaquinol-9 biosynthesis; all-trans-nonaprenyl diphosphate -> demethylmenaquinol-9 biosynthesis
Evidence in the reference record: experimental

Summary (from the reference record of this pathway):
Summary from MetaCyc: Isoprenoids are among the most diverse and widely distributed natural compounds. They include both essential products (sterols, quinones, prenylated proteins, chlorophylls) and secondary metabolites (plant terpenoids and hormones) [PMID 15024605]. In this pathway geranyl diphosphate and multiple units of isopentenyl diphosphate (IPP) undergo a series of polymerizations to form a polyisoprenoid chain of nine units, known as all-trans-nonaprenyl diphosphate or solanesyl diphosphate. The sequential addition of isoprenyl units to geranyl diphosphate is performed by polyprenyl diphosphate synthase enzymes such as the Rhodobacter capsulatus enzyme solanesyl diphosphate synthase. Isoprenoid units are added to a maximal length that is determined by the specific enzyme. Most organisms generate polyprenyl chains of predominantly one length. Once completed, the polyprenyl chain is incorporated into other molecules, such as quinones. On the other hand, the enzyme that attaches the polyprenyl chain to the quinone precursor molecule does not have a preference towards a particular length. Thus, the length of the polyprenyl chain in the mature quinone molecule is determined by the predominant polyprenyl diphosphate synthase enzyme of the organism. Quinones with nine isoprenyl units in the side chains are very common. They are the predominant form of plastoquinones, found in green plants and cyanobacteria, and are the major quinones in some large Gram-negative and Gram-positive genera, including the Pseudomonads and the Streptococci. For a review detailing the distribution of polyprenyl chain length in different bacteria, see [PMID 7022156]. Nine-isoprenyl quinones are also found in many animals, including the rat.
